Redox homeostasis
Triticum dicoccoides, MapMan bin assignment (PLAZA 5.0)

Identifier: 10
Child terms with annotated genes: Redox homeostasis > controlled reactive oxygen generation (31); Redox homeostasis > enzymatic reactive oxygen scavenging (26); Redox homeostasis > glutathione-based redox regulation (177); Redox homeostasis > thiol-based redox regulation (69); Redox homeostasis > ascorbate-based redox regulation (113); Redox homeostasis > tocopherol biosynthesis (25)

Redox homeostasis > controlled reactive oxygen generation (31):
LOC119267938, LOC119275807, LOC119282400, LOC119292125, LOC119301604, LOC119304214, LOC119309490, LOC119316569, LOC119320009, TRIDC1AG027830, TRIDC1AG042670, TRIDC1AG043190, TRIDC1AG051190, TRIDC1AG052520, TRIDC1BG034230, TRIDC1BG048300, TRIDC1BG048470, TRIDC1BG048480, TRIDC1BG049250, TRIDC1BG058390, TRIDC3AG041520, TRIDC3AG050990, TRIDC3BG046840, TRIDC3BG057410, TRIDC4BG054990,
TRIDC5AG015280, TRIDC5AG045090, TRIDC5AG071110, TRIDC5BG016490, TRIDC5BG048620, TRIDC6AG011290

Redox homeostasis > enzymatic reactive oxygen scavenging (26):
LOC119365264 TRIDC4BG027520 TRIDC7AG018490 TRIDC2BG017810 TRIDC7BG031490 TRIDC4AG020680 LOC119291184 LOC119291874 TRIDC6AG038020 TRIDC2BG060560 LOC119284955 TRIDC4AG065270 TRIDC7AG010390 TRIDC2AG057730 TRIDC2AG014760 TRIDC6BG044970 LOC119327709 TRIDC7AG004920 TRIDC7AG039300 LOC119319548 LOC119366227 LOC119356118 LOC119325288 TRIDC7BG007940 LOC119338047
TRIDC5AG070850

Redox homeostasis > glutathione-based redox regulation (177):
LOC119269097 LOC119269690 LOC119270153 LOC119270586 LOC119270951 LOC119272334 LOC119272339 LOC119272380 LOC119272392 LOC119272822 LOC119272994 LOC119273576 LOC119274496 LOC119274627 LOC119277087 LOC119278215 LOC119278216 LOC119279905 LOC119282354 LOC119282358 LOC119282374 LOC119282381 LOC119282576 LOC119285112 LOC119285335
LOC119288181 LOC119288509 LOC119290755 LOC119291649 LOC119291911 LOC119294981 LOC119296577 LOC119296837 LOC119298110 LOC119298659 LOC119299202 LOC119299362 LOC119300288 LOC119300912 LOC119302477 LOC119303159 LOC119304019 LOC119304020 LOC119304021 LOC119304023 LOC119306183 LOC119306718 LOC119307122 LOC119307423 LOC119307436
LOC119307919 LOC119308430 LOC119312097 LOC119314497 LOC119315429 LOC119317876 LOC119322790 LOC119323628 LOC119323729 LOC119325506 LOC119325513 LOC119325919 LOC119326107 LOC119327379 LOC119330359 LOC119330910 LOC119331357 LOC119331563 LOC119331711 LOC119331740 LOC119332504 LOC119333313 LOC119334333 LOC119334722 LOC119335171
LOC119335912 LOC119337085 LOC119337326 LOC119337641 LOC119338249 LOC119338296 LOC119339288 LOC119340082 LOC119341623 LOC119355201 LOC119355292 LOC119363974 LOC119363985 LOC119366874 TRIDC1AG009970 TRIDC1AG015800 TRIDC1AG028220 TRIDC1AG028250 TRIDC1AG028270 TRIDC1AG028310 TRIDC1BG002200 TRIDC1BG012860 TRIDC1BG013780 TRIDC1BG016450 TRIDC1BG032570
TRIDC1BG032600 TRIDC1BG032620 TRIDC1BG032640 TRIDC1BG032650 TRIDC1BG032660 TRIDC1BG032670 TRIDC1BG043910 TRIDC2AG004840 TRIDC2AG018000 TRIDC2AG029090 TRIDC2AG070990 TRIDC2AG080010 TRIDC2AG080020 TRIDC2AG080040 TRIDC2BG032750 TRIDC2BG047110 TRIDC2BG048980 TRIDC2BG076730 TRIDC2BG088100 TRIDC2BG088110 TRIDC2BG088120 TRIDC2BG088130 TRIDC3AG016230 TRIDC3AG016650 TRIDC3AG064930
TRIDC3AG068650 TRIDC3AG068720 TRIDC3AG068910 TRIDC3AG068940 TRIDC3AG069000 TRIDC3AG071760 TRIDC3BG021530 TRIDC3BG021540 TRIDC3BG044140 TRIDC3BG060680 TRIDC3BG069490 TRIDC3BG069500 TRIDC3BG078210 TRIDC3BG078350 TRIDC3BG082780 TRIDC4AG014160 TRIDC4AG014200 TRIDC4AG059550 TRIDC4AG059560 TRIDC4AG065070 TRIDC4BG009130 TRIDC4BG035880 TRIDC4BG039760 TRIDC4BG055480 TRIDC4BG055500
TRIDC5AG017030 TRIDC5AG031370 TRIDC5AG059220 TRIDC5BG020170 TRIDC5BG033100 TRIDC5BG040810 TRIDC5BG043100 TRIDC5BG049130 TRIDC5BG065480 TRIDC5BG075760 TRIDC5BG084210 TRIDC6AG018820 TRIDC6AG019230 TRIDC6BG024830 TRIDC6BG024850 TRIDC6BG024860 TRIDC6BG025220 TRIDC7AG005130 TRIDC7AG006290 TRIDC7AG006300 TRIDC7AG009420 TRIDC7AG015550 TRIDC7AG052360 TRIDC7AG061500 TRIDC7BG041460
TRIDC7BG062980 TRIDC7BG069980

Redox homeostasis > thiol-based redox regulation (69):
TRIDC1BG019570 LOC119270031 LOC119359103 TRIDC2BG019600 TRIDC5AG064260 LOC119274277 TRIDC7BG040730 TRIDC7AG054780 LOC119325839 TRIDC2BG036820 LOC119329146 LOC119323401 TRIDC1AG044760 TRIDC2AG043110 LOC119276786 LOC119356600 TRIDC2AG034960 TRIDC4AG037920 TRIDC4AG060950 TRIDC6AG049650 LOC119336452 TRIDC3BG029210 LOC119364243 TRIDC6AG042580 LOC119364652
TRIDC3AG047030 TRIDC2BG014690 LOC119348915 TRIDC6AG000380 LOC119295070 LOC119365908 LOC119312274 TRIDC7AG066630 TRIDC2AG049460 LOC119368354 TRIDC6BG049790 TRIDC6BG043070 TRIDC7AG047000 LOC119339967 TRIDC1AG048370 TRIDC7AG028740 TRIDC2BG056810 LOC119365712 LOC119322686 LOC119268834 TRIDC3AG025490 TRIDC1BG050650 LOC119367460 LOC119339514 TRIDC2AG016270
LOC119275678 LOC119318005 LOC119356515 TRIDC3BG053350 TRIDC6AG036210 TRIDC2AG011860 TRIDC7AG009110 TRIDC1BG043320 LOC119318397 TRIDC7BG047510 TRIDC1BG021660 TRIDC2AG054140 TRIDC6AG024230 TRIDC1AG037770 TRIDC7BG019270 TRIDC3BG083370 LOC119309341 TRIDC4BG031570 LOC119365804

Redox homeostasis > ascorbate-based redox regulation (113):
LOC119326800, LOC119294520, LOC119328631, TRIDC5BG052550, LOC119294460, TRIDC2AG007990, TRIDC2BG047070, LOC119353103, TRIDC4BG023310, LOC119282606, TRIDC7AG015770, LOC119325534, LOC119290858, LOC119287218, LOC119326322, LOC119285357, LOC119329526, TRIDC7BG020640, LOC119285949, LOC119365484, LOC119335486, TRIDC7AG029900, TRIDC5BG017040, TRIDC1AG059280, TRIDC5AG008650,
LOC119360867, LOC119292134, TRIDC7BG022220, LOC119269835, LOC119275884, TRIDC6BG048930, LOC119269578, TRIDC1BG031780, LOC119285931, TRIDC4AG041360, TRIDC5AG048600, LOC119300690, TRIDC1BG043340, LOC119308312, TRIDC5BG009950, LOC119337633, LOC119282497, LOC119343115, TRIDC7BG014260, TRIDC4AG003400, LOC119336282, TRIDC7BG033580, LOC119271077, TRIDC4AG058390, TRIDC4BG063100,
TRIDC1BG007360, LOC119362135, TRIDC2BG004640, TRIDC4BG048200, TRIDC4BG060270, TRIDC2AG078810, TRIDC7AG044450, LOC119291144, TRIDC3BG005350, LOC119295985, LOC119302474, TRIDC7AG042440, TRIDC5AG022380, TRIDC7AG039160, LOC119314791, TRIDC3AG026670, LOC119277587, LOC119290733, TRIDC2BG010840, TRIDC3AG005080, TRIDC1AG037830, LOC119331290, TRIDC6BG026370, LOC119336473, LOC119286345,
LOC119298602, TRIDC6AG041920, TRIDC2AG062930, LOC119338888, TRIDC7BG035870, TRIDC2AG015520, LOC119308074, LOC119364891, TRIDC7AG058660, LOC119294227, TRIDC7AG023750, LOC119294357, LOC119292133, TRIDC4AG008920, LOC119316267, LOC119311151, LOC119273592, TRIDC7BG035820, TRIDC1AG015780, TRIDC5AG014710, TRIDC7AG044440, LOC119355747, LOC119318478, LOC119311351, TRIDC2BG086970,
TRIDC5AG018080, TRIDC6AG036540, TRIDC2AG044400, LOC119300514, LOC119322792, LOC119317589, LOC119352850, LOC119301285, LOC119295341, TRIDC5BG020940, LOC119318682, LOC119277841, LOC119324239

Redox homeostasis > tocopherol biosynthesis (25):
- TRIDC6AG041410
- LOC119321410 (2-methyl-6-phytyl-1,4-hydroquinone methyltransferase 1, chloroplastic)
- TRIDC3AG050520
- TRIDC3BG056870
- LOC119340497 (homogentisate geranylgeranyltransferase-like)
- LOC119333974 (homogentisate geranylgeranyltransferase)
- TRIDC6AG036520
- LOC119294532 (2-methyl-6-phytyl-1,4-hydroquinone methyltransferase 2, chloroplastic-like)
- LOC119287160 (2-methyl-6-phytyl-1,4-hydroquinone methyltransferase 2, chloroplastic-like)
- LOC119365656 (probable homogentisate phytyltransferase 1, chloroplastic)
- TRIDC3AG041860
- LOC119322087 (4-hydroxyphenylpyruvate dioxygenase-like)
- LOC119357033 (probable phytol kinase, chloroplastic)
- LOC119366297 (probable phytol kinase, chloroplastic)
- LOC119298951 (2-methyl-6-phytyl-1,4-hydroquinone methyltransferase 2, chloroplastic-like)
- TRIDC7AG069220
- TRIDC3BG047310
- TRIDC1AG033720
- TRIDC5BG005790
- TRIDC6AG019310
- TRIDC5BG026680
- TRIDC1BG039060
- LOC119323408 (probable tocopherol O-methyltransferase, chloroplastic)
- LOC119301004 (probable phytol kinase 2, chloroplastic)
- TRIDC7BG063630
